EMBL GEMs Mastigocladus laminosus UU774: Histidine metabolism
Organism: Mastigocladus laminosus UU774
13 reactions and 16 genes.
The model file names no subsystems; reactions are grouped by the subsystem or pathway that their identifiers have in BiGG, VMH, KEGG or MetaCyc, so a group may be only a fragment of its pathway.

1. N-Formyl-L-glutamate amidohydrolase, EC 3.5.1.68
   H2O + N-Formyl-L-glutamate → Formate + L-Glutamate + 2 H+  (cytosol)
   Genes: WP_072046945.1

2. Histidinol-phosphate transaminase, EC 2.6.1.9
   L-Glutamate + 3-(Imidazol-4-yl)-2-oxopropyl phosphate → 2-Oxoglutarate + L-Histidinol phosphate  (cytosol)
   Genes: WP_044448629.1

3. Histidinol-phosphatase, EC 3.1.3.15
   H2O + L-Histidinol phosphate → L-Histidinol + Phosphate  (cytosol)
   Genes: WP_082068483.1

4. Histidinol dehydrogenase, EC 1.1.1.23
   H2O + L-Histidinol + 2 Nicotinamide adenine dinucleotide → 3 H+ + L-Histidine + 2 Nicotinamide adenine dinucleotide - reduced  (cytosol)
   Genes: WP_017313044.1 or WP_044452347.1

5. Histidase r, EC 4.3.1.3
   L-Histidine → Ammonium + Urocanate  (cytosol)

6. Urocanase, EC 4.2.1.49
   H2O + Urocanate → 4-Imidazolone-5-propanoate  (cytosol)

7. Imidazolonepropionase, EC 3.5.2.7
   H2O + 4-Imidazolone-5-propanoate → H+ + N-Formimidoyl-L-glutamate  (cytosol)
   Genes: WP_072047133.1 or WP_072047176.1 or WP_082068376.1

8. Phosphoribosylpyrophosphate synthetase, EC 2.7.6.1
   ATP + Alpha-D-Ribose 5-phosphate ⇌ AMP + H+ + 5-Phospho-alpha-D-ribose 1-diphosphate  (cytosol)

9. ATP phosphoribosyltransferase, EC 2.4.2.17
   ATP + 5-Phospho-alpha-D-ribose 1-diphosphate → Diphosphate + 1-(5-Phosphoribosyl)-ATP  (cytosol)
   Genes: WP_017313552.1

10. Phosphoribosyl-ATP pyrophosphatase, EC 3.6.1.31
   H2O + 1-(5-Phosphoribosyl)-ATP → H+ + Diphosphate + 1-(5-Phosphoribosyl)-AMP  (cytosol)
   Genes: WP_017313149.1

11. Phosphoribosyl-AMP cyclohydrolase, EC 3.5.4.19
   H2O + 1-(5-Phosphoribosyl)-AMP → 1-(5-Phosphoribosyl)-5-[(5-phosphoribosylamino)methylideneamino]imidazole-4-carboxamide  (cytosol)
   Genes: WP_017313149.1 or WP_072046842.1

12. 1-(5-phosphoribosyl)-5-[(5-phosphoribosylamino)methylideneamino)imidazole-4-carboxamide isomerase, EC 5.3.1.16
   1-(5-Phosphoribosyl)-5-[(5-phosphoribosylamino)methylideneamino]imidazole-4-carboxamide ⇌ 5-[(5-phospho-1-deoxyribulos-1-ylamino)methylideneamino]-1-(5-phosphoribosyl)imidazole-4-carboxamide  (cytosol)
   Genes: WP_017311952.1

13. Imidazole-glycerol-3-phosphate synthase, EC 4.1.3.-
   L-Glutamine + 5-[(5-phospho-1-deoxyribulos-1-ylamino)methylideneamino]-1-(5-phosphoribosyl)imidazole-4-carboxamide → 5-Amino-1-(5-Phospho-D-ribosyl)imidazole-4-carboxamide + D-erythro-1-(Imidazol-4-yl)glycerol 3-phosphate + L-Glutamate + H+  (cytosol)
   Genes: WP_017309588.1 or WP_017311343.1 or WP_052508502.1 or (WP_052508502.1 and WP_052508503.1)

Genes: WP_017313552.1, WP_017313044.1, WP_044452347.1, WP_082068483.1, WP_044448629.1, WP_017309588.1, WP_017311343.1, WP_052508502.1, WP_052508503.1, WP_072047133.1, WP_072047176.1, WP_082068376.1, WP_072046945.1, WP_017313149.1, WP_072046842.1, WP_017311952.1